Pantothenate and CoA biosynthesis - Methylocaldum gracile subsp. desertum
KEGG pathway mgrd00770
Organism: Methylocaldum gracile subsp. desertum (Prokaryotes > Bacteria > other Gammaproteobacteria > Methylocaldum)
The steps and any description are KEGG's general ones. This genome's genes are matched to them by orthology.
Only part of this genome's gene assignments is listed here.
Class: Metabolism > Metabolism of cofactors and vitamins

Reactions:
* Pantetheine 4'-phosphate <=> Dephospho-CoA. Dephospho-CoA + H2O <=> Pantetheine 4'-phosphate + AMP (R03036, EC 3.6.1.9). Catalysed by nucleoside triphosphate diphosphatase: mazG (ACR2R6_17930).
* Pyruvate => (S)-2-Acetolactate. (S)-2-Acetolactate + CO2 <=> 2 Pyruvate (R00226, EC 2.2.1.6). Catalysed by acetolactate synthase I/III small subunit: ilvN (ACR2R6_03840).
